L-asparagine biosynthesis in Cryptotermes secundus

Class: Amino-acid biosynthesis. Proteins placed by automatic annotation (unreviewed entries).

Sub-pathway: L-asparagine from L-aspartate (L-Gln route)
Step 1 of 1: asparagine synthase (glutamine-hydrolyzing) (EC 6.3.5.4). Genes: ASNS_1 (B7P43_G04372, A0A2J7QC70)
  L-aspartate + L-glutamine + ATP + H2O = L-asparagine + L-glutamate + AMP + diphosphate + H(+) [RHEA:12228]
